L-methionine biosynthesis via de novo pathway in Saonia flava

Class: Amino-acid biosynthesis. Proteins placed by automatic annotation (unreviewed entries).

Sub-pathway: L-homocysteine from O-succinyl-L-homoserine
Step 1 of 1. Genes: metZ (GGR42_001311, A0A846R1Y5)
  O-succinyl-L-homoserine + hydrogen sulfide = L-homocysteine + succinate [RHEA:27826]

Sub-pathway: L-homoserine from L-aspartate
Step 1 of 3: aspartate kinase (EC 2.7.2.4). Genes: GGR42_002238 (A0A846QS02)
  L-aspartate + ATP = 4-phospho-L-aspartate + ADP [RHEA:23776]
Step 1 of 3: aspartate kinase (EC 2.7.2.4); homoserine dehydrogenase (EC 1.1.1.3). Genes: GGR42_000882 (A0A846QTX7), GGR42_001312 (A0A846QV88)
  L-aspartate + ATP = 4-phospho-L-aspartate + ADP [RHEA:23776]
  L-homoserine + NAD(+) = L-aspartate 4-semialdehyde + NADH + H(+) [RHEA:15757]
  L-homoserine + NADP(+) = L-aspartate 4-semialdehyde + NADPH + H(+) [RHEA:15761]
Step 2 of 3: aspartate-semialdehyde dehydrogenase (EC 1.2.1.11). Genes: asd (GGR42_001864, A0A846QXR3)
  L-aspartate 4-semialdehyde + phosphate + NADP(+) = 4-phospho-L-aspartate + NADPH + H(+) [RHEA:24284]

Sub-pathway: L-methionine from L-homocysteine (MetH route)
Step 1 of 1: methionine synthase (EC 2.1.1.13). Genes: GGR42_001302 (A0A846QV77)
  (6S)-5-methyl-5,6,7,8-tetrahydrofolate + L-homocysteine = (6S)-5,6,7,8-tetrahydrofolate + L-methionine [RHEA:11172]
